Two-component system - Streptomyces violaceusniger
KEGG pathway svl02020
Organism: Streptomyces violaceusniger (Prokaryotes > Bacteria > Actinomycetota > Streptomyces)
Projected from a reference pathway through KEGG orthologs, so not all of it need apply to this organism.
Class: Environmental Information Processing > Signal transduction

Two-component signal transduction systems enable bacteria to sense, respond, and adapt to changes in their environment or in their intracellular state. Each two-component system consists of a sensor protein-histidine kinase (HK) and a response regulator (RR). In the prototypical two-component pathway, the sensor HK phosphorylates its own conserved His residue in response to a signal(s) in the environment. Subsequently, the phosphoryl group of HK is transferred onto a specific Asp residue on the RR. The activated RR can then effect changes in cellular physiology, often by regulating gene expression. Two-component pathways thus often enable cells to sense and respond to stimuli by inducing changes in transcription.

[Interactions and regulation (reference wiring, genes placed by orthology)]
- Orthophosphate is linked to Strvi_8825 [senX3] (relation type not given).
- Strvi_8825 [senX3] activates Strvi_8824 [regX3] by phosphorylation.
- Strvi_8824 [regX3] induces expression of Strvi_0606 [pstS]/Strvi_6495 [pstS]/Strvi_1774 [pstS] and Strvi_8825 [senX3].
- Potassium cation activates Strvi_2184 [kdpD].
- Strvi_2184 [kdpD] activates Strvi_2185 [kdpE] by phosphorylation.
- Strvi_2185 [kdpE] induces expression of Strvi_6695 [kdpA], Strvi_6696 [kdpB] and Strvi_6697 [kdpC].
- Strvi_1449 [desK] group (Strvi_1449 [desK], Strvi_7394 [desK], Strvi_5935 [desK], Strvi_8160 [desK]) activates Strvi_0525 [desR] group (Strvi_0525 [desR], Strvi_1450 [desR], Strvi_7395 [desR], Strvi_5934 [desR], Strvi_8161 [desR]) by phosphorylation.
- Strvi_8942 [liaR] induces expression of Strvi_8942 [liaR].
- Strvi_0646 [mprB]/Strvi_3752 [mprB]/Strvi_5994 [mprB] activates Strvi_0645 [mprA]/Strvi_3751 [mprA]/Strvi_5995 [mprA] by phosphorylation.
- Strvi_0645 [mprA]/Strvi_3751 [mprA]/Strvi_5995 [mprA] induces expression of Strvi_0644 [pepD]/Strvi_1467 [pepD]/Strvi_9137 [pepD].
- CO is linked to Strvi_3632 [devS]/Strvi_5797 [devS]/Strvi_9173 [devS] (relation type not given).
- Strvi_3632 [devS]/Strvi_5797 [devS]/Strvi_9173 [devS] activates Strvi_3634 [devR]/Strvi_0310 [devR]/Strvi_5793 [devR] by phosphorylation.
- Nitric oxide is linked to Strvi_3632 [devS]/Strvi_5797 [devS]/Strvi_9173 [devS] (relation type not given).
- Oxygen is linked to Strvi_2771 [prrB] (relation type not given).
- Strvi_2771 [prrB] activates Strvi_0370 [prrA] by phosphorylation.
- Strvi_8550 [mtrB]/Strvi_8403 [mtrB] activates Strvi_8404 [mtrA]/Strvi_3847 [mtrA] by phosphorylation.
- Strvi_8404 [mtrA]/Strvi_3847 [mtrA] induces expression of Strvi_0251 [dnaA].
- Strvi_1942 [glnD] activates Strvi_1941 [glnB].

[Genes]
- Strvi_3512: Alkaline phosphatase D-related protein [K01113; EC 3.1.3.1]
- Strvi_7359: Alkaline phosphatase D-related protein [K01113; EC 3.1.3.1]
- Strvi_7150: Alkaline phosphatase D-related protein [K01113; EC 3.1.3.1]
- Strvi_8825: histidine kinase [K07768; EC 2.7.13.3]
- Strvi_8824: two component transcriptional regulator, winged helix family [K07776]
- Strvi_0606: phosphate ABC transporter, periplasmic phosphate-binding protein [K02040]
- Strvi_6495: hypothetical protein [K02040]
- Strvi_1774: putative phosphate binding ABC transporter [K02040]
- Strvi_1961: RNA polymerase, sigma 28 subunit, FliA/WhiG [K02405]
- Strvi_2184: osmosensitive K+ channel signal transduction histidine kinase [K07646; EC 2.7.13.3]
- Strvi_2185: two component transcriptional regulator, winged helix family [K07667]
- Strvi_6695: Potassium-transporting ATPase A chain [K01546]
- Strvi_6696: Potassium-transporting ATPase B chain [K01547; EC 7.2.2.6]
- Strvi_6697: Potassium-transporting ATPase C chain [K01548]
- Strvi_3312: lipoprotein, ATP binding protein [K07795]
- Strvi_7019: cytochrome oxidase assembly [K02259; EC 1.17.99.9]
- Strvi_0646: integral membrane sensor signal transduction histidine kinase [K07653; EC 2.7.13.3]
- Strvi_3752: integral membrane sensor signal transduction histidine kinase [K07653; EC 2.7.13.3]
- Strvi_5994: integral membrane sensor signal transduction histidine kinase [K07653; EC 2.7.13.3]
- Strvi_0645: two component transcriptional regulator, winged helix family [K07669]
- Strvi_3751: two component transcriptional regulator, winged helix family [K07669]
- Strvi_5995: two component transcriptional regulator, winged helix family [K07669]
- Strvi_0644: peptidase S1 and S6 chymotrypsin/Hap [K08372; EC 3.4.21.-]
- Strvi_1467: peptidase S1 and S6 chymotrypsin/Hap [K08372; EC 3.4.21.-]
- Strvi_9137: peptidase S1 and S6 chymotrypsin/Hap [K08372; EC 3.4.21.-]
- Strvi_8550: integral membrane sensor signal transduction histidine kinase [K07654; EC 2.7.13.3]
- Strvi_8403: integral membrane sensor signal transduction histidine kinase [K07654; EC 2.7.13.3]
- Strvi_8404: two component transcriptional regulator, winged helix family [K07670]
- Strvi_3847: two component transcriptional regulator, winged helix family [K07670]
- Strvi_0251: Chromosomal replication initiator protein dnaA [K02313]
- Strvi_2771: histidine kinase [K07655; EC 2.7.13.3]
- Strvi_0370: two component transcriptional regulator, winged helix family [K07671]
- Strvi_1426: peptidase M15B and M15C DD-carboxypeptidase VanY/endolysin [K08641; EC 3.4.13.22]
- Strvi_5702: peptidase M15D vanX D-ala-D-ala dipeptidase [K08641; EC 3.4.13.22]
- Strvi_9340: peptidase M15B and M15C DD-carboxypeptidase VanY/endolysin [K08641; EC 3.4.13.22]
- Strvi_4940: Endonuclease/exonuclease/phosphatase [K18353]
- Strvi_7329: Endonuclease/exonuclease/phosphatase [K18353]
- Strvi_1314: Lantibiotic dehydratase domain protein [K20483; EC 3.13.2.4]
- Strvi_3084: Lantibiotic dehydratase domain protein [K20483; EC 3.13.2.4]
- Strvi_5421: Lantibiotic dehydratase domain protein [K20483; EC 3.13.2.4]
- Strvi_3083: Lanthionine synthetase C family protein [K20484; EC 3.13.2.4]
- Strvi_5422: Lanthionine synthetase C family protein [K20484; EC 3.13.2.4]
- Strvi_1315: Lanthionine synthetase C family protein [K20484; EC 3.13.2.4]
- Strvi_2499: HpcH/HpaI aldolase [K01644; EC 4.1.3.34]
- Strvi_3724: HpcH/HpaI aldolase [K01644; EC 4.1.3.34]
- Strvi_1279: Fumarate hydratase class II [K00027; EC 1.1.1.38]
- Strvi_1595: NAD-binding malic protein [K00027; EC 1.1.1.38]
- Strvi_8311: NAD-binding malic protein [K00027; EC 1.1.1.38]
- Strvi_5599: nucleotide sugar dehydrogenase [K00066; EC 1.1.1.132]
- Strvi_1449: putative signal transduction histidine kinase [K07778; EC 2.7.13.3]
- Strvi_7394: putative signal transduction histidine kinase [K07778; EC 2.7.13.3]
- Strvi_5935: putative signal transduction histidine kinase [K07778; EC 2.7.13.3]
- Strvi_8160: putative signal transduction histidine kinase [K07778; EC 2.7.13.3]
- Strvi_0525: two component transcriptional regulator, LuxR family [K07693]
- Strvi_1450: two component transcriptional regulator, LuxR family [K07693]
- Strvi_7395: two component transcriptional regulator, LuxR family [K07693]
- Strvi_5934: two component transcriptional regulator, LuxR family [K07693]
- Strvi_8161: two component transcriptional regulator, LuxR family [K07693]
- Strvi_8942: two component transcriptional regulator, LuxR family [K11618]
- Strvi_3632: putative signal transduction histidine kinase [K07682; EC 2.7.13.3]
- Strvi_5797: putative signal transduction histidine kinase [K07682; EC 2.7.13.3]
- Strvi_9173: putative signal transduction histidine kinase [K07682; EC 2.7.13.3]
- Strvi_3634: two component transcriptional regulator, LuxR family [K07695]
- Strvi_0310: two component transcriptional regulator, LuxR family [K07695]
- Strvi_5793: two component transcriptional regulator, LuxR family [K07695]
- Strvi_1330: integral membrane protein [K02651]
- Strvi_1324: Flp pilus assembly protein CpaB [K02279]
- Strvi_1325: response regulator receiver protein [K02282]
- Strvi_1327: type II secretion system protein E [K02283; EC 7.4.2.8]
- Strvi_8983: helicase/secretion neighborhood ATPase [K02283; EC 7.4.2.8]
- Strvi_2669: type II secretion system protein E [K02283; EC 7.4.2.8]
- Strvi_1328: Type II secretion system F domain-containing protein [K12510]
- Strvi_8982: Type II secretion system F domain-containing protein [K12510]
- Strvi_2668: Type II secretion system F domain-containing protein [K12510]
- Strvi_1329: Type II secretion system F domain-containing protein [K12511]
- Strvi_2667: Type II secretion system F domain-containing protein [K12511]
- Strvi_1942: UTP-GlnB uridylyltransferase, GlnD [K00990; EC 2.7.7.59]
- Strvi_1941: nitrogen regulatory protein P-II [K04751]
- Strvi_3732: glutamine synthetase catalytic region [K01915; EC 6.3.1.2]
- Strvi_2893: glutamine synthetase catalytic region [K01915; EC 6.3.1.2]
- Strvi_5941: glutamine synthetase catalytic region [K01915; EC 6.3.1.2]
- Strvi_7274: glutamine synthetase, type I [K01915; EC 6.3.1.2]
- Strvi_7324: glutamine synthetase, type I [K01915; EC 6.3.1.2]
- Strvi_1703: acetyl-CoA acetyltransferase [K00626; EC 2.3.1.9]
- Strvi_3832: acetyl-CoA acetyltransferase [K00626; EC 2.3.1.9]
- Strvi_2825: acetyl-CoA acetyltransferase [K00626; EC 2.3.1.9]
- Strvi_3338: acetyl-CoA acetyltransferase [K00626; EC 2.3.1.9]
- Strvi_7418: acetyl-CoA acetyltransferase [K00626; EC 2.3.1.9]
- Strvi_5751: acetyl-CoA acetyltransferase [K00626; EC 2.3.1.9]
- Strvi_8489: acetyl-CoA acetyltransferase [K00626; EC 2.3.1.9]
- Strvi_1752: sodium:dicarboxylate symporter [K11103]
- Strvi_8997: transcriptional regulator, Crp/Fnr family [K10914]
- Strvi_2919: transcriptional regulator, Crp/Fnr family [K10914]
- Strvi_2231: transcriptional regulator, Crp/Fnr family [K10914]
- Strvi_1573: Glutaminase [K01425; EC 3.5.1.2]
- Strvi_9176: cytochrome bd ubiquinol oxidase subunit I [K00425; EC 7.1.1.7]
- Strvi_9175: cytochrome d ubiquinol oxidase, subunit II [K00426; EC 7.1.1.7]
- Strvi_1670: protein tyrosine phosphatase [K25307; EC 3.1.3.48]
- Strvi_9188: protein tyrosine phosphatase [K25307; EC 3.1.3.48]
- Strvi_4938: protein tyrosine phosphatase [K25307; EC 3.1.3.48]
- Strvi_4105: Pectinesterase [K01051; EC 3.1.1.11]
- Strvi_8131: glycoside hydrolase family 5 [K01179; EC 3.2.1.4]
- Strvi_8932: 1,4-beta cellobiohydrolase [K01179; EC 3.2.1.4]
- Strvi_1875: 1,4-beta cellobiohydrolase [K01179; EC 3.2.1.4]
- Strvi_6722: 1,4-beta cellobiohydrolase [K01179; EC 3.2.1.4]
- Strvi_8233: 1,4-beta cellobiohydrolase [K01179; EC 3.2.1.4]
- Strvi_2397: 1,4-beta cellobiohydrolase [K01179; EC 3.2.1.4]
- Strvi_8930: glycoside hydrolase family 5 [K01179; EC 3.2.1.4]
- Strvi_3714: glycoside hydrolase family 9 [K01179; EC 3.2.1.4]
- Strvi_5443: glycoside hydrolase family 9 [K01179; EC 3.2.1.4]
- Strvi_3249: glycoside hydrolase family 5 [K01179; EC 3.2.1.4]
- Strvi_8132: 1,4-beta cellobiohydrolase [K19668; EC 3.2.1.91]
